L-proline biosynthesis in Caldimonas thermodepolymerans

Class: Amino-acid biosynthesis. Proteins placed by automatic annotation (unreviewed entries).

Sub-pathway: L-glutamate 5-semialdehyde from L-glutamate
Step 1 of 2: glutamate 5-kinase (EC 2.7.2.11). Genes: proB (C1702_14225, A0A2S5T2A5)
  L-glutamate + ATP = L-glutamyl 5-phosphate + ADP [RHEA:14877]
Step 2 of 2: glutamate-5-semialdehyde dehydrogenase (EC 1.2.1.41). Genes: proA (C1702_10420, A0A2S5T3S5)
  L-glutamate 5-semialdehyde + phosphate + NADP(+) = L-glutamyl 5-phosphate + NADPH + H(+) [RHEA:19541]

Sub-pathway: L-proline from L-glutamate 5-semialdehyde
Step 1 of 1: pyrroline-5-carboxylate reductase (EC 1.5.1.2). Genes: proC (C1702_04000, A0A2S5T807)
  L-proline + NADP(+) = (S)-1-pyrroline-5-carboxylate + NADPH + 2 H(+) [RHEA:14109]
  L-proline + NAD(+) = (S)-1-pyrroline-5-carboxylate + NADH + 2 H(+) [RHEA:14105]

Not placed at a step:
Other members. Genes: rocD (C1702_12355, A0A2S5T2S1)
